N-acetylneuraminate degradation in Cellulomonas composti

Class: Amino-sugar metabolism. Proteins placed by automatic annotation (unreviewed entries).

Sub-pathway: D-fructose 6-phosphate from N-acetylneuraminate
Step 5 of 5: glucosamine-6-phosphate deaminase (EC 3.5.99.6). Genes: nagB (CCO02nite_14250, A0A511J9U1)
  alpha-D-glucosamine 6-phosphate + H2O = beta-D-fructose 6-phosphate + NH4(+) [RHEA:12172]
